Glycerophospholipid metabolism in Lactobacillus oeni DSM 19972
Subsystem of EMBL GEMs Lactobacillus oeni DSM 19972, a genome-scale metabolic model of Lactobacillus oeni DSM 19972. It holds 92 reactions and 10 genes.
The model file names no subsystems; reactions are grouped by the subsystem or pathway that their identifiers have in BiGG, VMH, KEGG or MetaCyc, so a group may be only a fragment of its pathway.

reaction | equation | compartment | EC | gene rule | PMID
ACPPAT120: Acyl-(acyl carrier protein):phosphate acyltransferase (C12:0) | Dodecanoyl-ACP (n-C12:0ACP) + H+ + Phosphate → Acyl carrier protein + Dodecanoly-phosphate (n-C12:0) | cytosol | - | WP_057896645.1 | -
APG3PAT120: Acyl-phosphate:glycerol-3-phosphate acyltransferase (C12:0) | Dodecanoly-phosphate (n-C12:0) + Glycerol 3-phosphate → 1-dodecanoyl-sn-glycerol 3-phosphate + H+ + Phosphate | cytosol | - | WP_057896348.1 | -
AGPAT120: 1-tetradecanoyl-sn-glycerol 3-phosphate O-acyltransferase (n-C12:0) | 1-dodecanoyl-sn-glycerol 3-phosphate + Dodecanoyl-ACP (n-C12:0ACP) → Acyl carrier protein + 1,2-didodecanoyl-sn-glycerol 3-phosphate | cytosol | 2.3.1.51 | - | -
DASYN120: CDP-diacylglycerol synthetase (n-C12:0) | CTP + H+ + 1,2-didodecanoyl-sn-glycerol 3-phosphate → CDP-1,2-didodecanoylglycerol + Diphosphate | cytosol | 2.7.7.41 | WP_057896087.1 | -
PGSA120: Phosphatidylglycerol synthase (n-C12:0) | CDP-1,2-didodecanoylglycerol + Glycerol 3-phosphate → CMP + H+ + Phosphatidylglycerophosphate (didodecanoyl, n-C12:0) | cytosol | 2.7.8.5 | - | -
ACPPAT140: Acyl-(acyl carrier protein):phosphate acyltransferase (C14:0) | H+ + Myristoyl-ACP (n-C14:0ACP) + Phosphate → Acyl carrier protein + Tetradecanoyl-phosphate (n-C14:0) | cytosol | - | WP_057896645.1 | -
APG3PAT140: Acyl-phosphate:glycerol-3-phosphate acyltransferase (C14:0) | Glycerol 3-phosphate + Tetradecanoyl-phosphate (n-C14:0) → 1-tetradecanoyl-sn-glycerol 3-phosphate + H+ + Phosphate | cytosol | - | WP_057896348.1 | -
AGPAT140: 1-tetradecanoyl-sn-glycerol 3-phosphate O-acyltransferase (n-C14:0) | 1-tetradecanoyl-sn-glycerol 3-phosphate + Myristoyl-ACP (n-C14:0ACP) → Acyl carrier protein + 1,2-ditetradecanoyl-sn-glycerol 3-phosphate | cytosol | 2.3.1.51 | - | -
DASYN140: CDP-diacylglycerol synthetase (n-C14:0) | CTP + H+ + 1,2-ditetradecanoyl-sn-glycerol 3-phosphate → CDP-1,2-ditetradecanoylglycerol + Diphosphate | cytosol | 2.7.7.41 | WP_057896087.1 | -
PGSA140: Phosphatidylglycerol synthase (n-C14:0) | CDP-1,2-ditetradecanoylglycerol + Glycerol 3-phosphate → CMP + H+ + Phosphatidylglycerophosphate (ditetradecanoyl, n-C14:0) | cytosol | - | - | -
ACPPAT141: Acyl-(acyl carrier protein):phosphate acyltransferase (C14:1) | H+ + Phosphate + Cis-tetradec-7-enoyl-[acyl-carrier protein] (n-C14:1) → Acyl carrier protein + Tetradecanoyl-phosphate (n-C14:1) | cytosol | - | WP_057896645.1 | -
APH141: Acylphosphatase (C14:1) | H2O + Tetradecanoyl-phosphate (n-C14:1) → 2 H+ + Phosphate + Tetradecenoate (n-C14:1) | cytosol | - | - | -
2AGPEAT141: 2-acyl-glycerophospho-ethanolamine acyltransferase (n-C14:1) | 2-Acyl-sn-glycero-3-phosphoethanolamine (n-C14:1) + ATP + Tetradecenoate (n-C14:1) → AMP + Phosphatidylethanolamine (ditetradec-7-enoyl, n-C14:1) + Diphosphate | cytosol | - | WP_083479386.1 | -
ACPPAT160: Acyl-(acyl carrier protein):phosphate acyltransferase (C16:0) | H+ + Palmitoyl-ACP (n-C16:0ACP) + Phosphate → Acyl carrier protein + Hexadecanoyl-phosphate (n-C16:0) | cytosol | - | WP_057896645.1 | -
APG3PAT160: Acyl-phosphate:glycerol-3-phosphate acyltransferase (C16:0) | Glycerol 3-phosphate + Hexadecanoyl-phosphate (n-C16:0) → 1-hexadecanoyl-sn-glycerol 3-phosphate + H+ + Phosphate | cytosol | - | WP_057896348.1 | -
AGPAT160: 1-hexadecanoyl-sn-glycerol 3-phosphate O-acyltransferase (n-C16:0) | 1-hexadecanoyl-sn-glycerol 3-phosphate + Palmitoyl-ACP (n-C16:0ACP) → Acyl carrier protein + 1,2-dihexadecanoyl-sn-glycerol 3-phosphate | cytosol | 2.3.1.51 | - | -
DASYN160: CDP-diacylglycerol synthetase (n-C16:0) | CTP + H+ + 1,2-dihexadecanoyl-sn-glycerol 3-phosphate → CDP-1,2-dihexadecanoylglycerol + Diphosphate | cytosol | 2.7.7.41 | WP_057896087.1 | -
CDPPT160 | CDP-1,2-dihexadecanoylglycerol + Myo-Inositol → CMP + H+ + Phosphatidyl 1D myo inositol | cytosol | - | - | -
PGSA160: Phosphatidylglycerol synthase (n-C16:0) | CDP-1,2-dihexadecanoylglycerol + Glycerol 3-phosphate → CMP + H+ + Phosphatidylglycerophosphate (dihexadecanoyl, n-C16:0) | cytosol | 2.7.8.5 | - | -
ACPPAT161: Acyl-(acyl carrier protein):phosphate acyltransferase (C16:1) | H+ + Cis-hexadec-9-enoyl-[acyl-carrier protein] (n-C16:1) + Phosphate → Acyl carrier protein + Hexadecanoyl-phosphate (n-C16:1) | cytosol | - | WP_057896645.1 | -
APG3PAT161: Acyl-phosphate:glycerol-3-phosphate acyltransferase (C16:1) | Glycerol 3-phosphate + Hexadecanoyl-phosphate (n-C16:1) → 1-hexadec-9-enoyl-sn-glycerol 3-phosphate + H+ + Phosphate | cytosol | - | WP_057896348.1 | -
AGPAT161: 1-hexadec-7-enoyl-sn-glycerol 3-phosphate O-acyltransferase (n-C16:1) | 1-hexadec-9-enoyl-sn-glycerol 3-phosphate + Cis-hexadec-9-enoyl-[acyl-carrier protein] (n-C16:1) → Acyl carrier protein + 1,2-dihexadec-9-enoyl-sn-glycerol 3-phosphate | cytosol | 2.3.1.51 | - | -
DASYN161: CDP-diacylglycerol synthetase (n-C16:1) | CTP + H+ + 1,2-dihexadec-9-enoyl-sn-glycerol 3-phosphate → CDP-1,2-dihexadec-9-enoylglycerol + Diphosphate | cytosol | 2.7.7.41 | WP_057896087.1 | -
PSSA161: Phosphatidylserine syntase (n-C16:1) | CDP-1,2-dihexadec-9-enoylglycerol + L-Serine → CMP + H+ + Phosphatidylserine (dihexadec-9-enoyl, n-C16:1) | cytosol | 2.7.8.8 | - | -
PSD161: Phosphatidylserine decarboxylase (n-C16:1) | H+ + Phosphatidylserine (dihexadec-9-enoyl, n-C16:1) → CO2 + Phosphatidylethanolamine (dihexadec-9enoyl, n-C16:1) | cytosol | 4.1.1.65 | - | -
ACPPAT180: Acyl-(acyl carrier protein):phosphate acyltransferase (C18:0) | H+ + Octadecanoyl-ACP (n-C18:0ACP) + Phosphate → Acyl carrier protein + Octadecanoyl-phosphate (n-C18:0) | cytosol | - | WP_057896645.1 | -
APG3PAT180: Acyl-phosphate:glycerol-3-phosphate acyltransferase (C18:0) | Glycerol 3-phosphate + Octadecanoyl-phosphate (n-C18:0) → 1-octadecanoyl-sn-glycerol 3-phosphate + H+ + Phosphate | cytosol | - | WP_057896348.1 | -
AGPAT180: 1-octadecanoyl-sn-glycerol 3-phosphate O-acyltransferase (n-C18:0) | 1-octadecanoyl-sn-glycerol 3-phosphate + Octadecanoyl-ACP (n-C18:0ACP) → Acyl carrier protein + 1,2-dioctadecanoyl-sn-glycerol 3-phosphate | cytosol | 2.3.1.51 | - | -
DASYN180: CDP-diacylglycerol synthetase (n-C18:0) | CTP + H+ + 1,2-dioctadecanoyl-sn-glycerol 3-phosphate → CDP-1,2-dioctadecanoylglycerol + Diphosphate | cytosol | 2.7.7.41 | WP_057896087.1 | -
PGSA180: Phosphatidylglycerol synthase (n-C18:0) | CDP-1,2-dioctadecanoylglycerol + Glycerol 3-phosphate → CMP + H+ + Phosphatidylglycerophosphate (dioctadecanoyl, n-C18:0) | cytosol | 2.7.8.5 | - | -
ACPPAT181: Acyl-(acyl carrier protein):phosphate acyltransferase (C18:1) | H+ + Cis-octadec-11-enoyl-[acyl-carrier protein] (n-C18:1) + Phosphate → Acyl carrier protein + Octadecanoyl-phosphate (n-C18:1) | cytosol | - | WP_057896645.1 | -
APG3PAT181: Acyl-phosphate:glycerol-3-phosphate acyltransferase (C18:1) | Glycerol 3-phosphate + Octadecanoyl-phosphate (n-C18:1) → 1-octadec-11-enoyl-sn-glycerol 3-phosphate + H+ + Phosphate | cytosol | - | WP_057896348.1 | -
AGPAT181: 1-octadec-7-enoyl-sn-glycerol 3-phosphate O-acyltransferase (n-C18:1) | 1-octadec-11-enoyl-sn-glycerol 3-phosphate + Cis-octadec-11-enoyl-[acyl-carrier protein] (n-C18:1) → Acyl carrier protein + 1,2-dioctadec-11-enoyl-sn-glycerol 3-phosphate | cytosol | 2.3.1.51 | - | -
DASYN181: CDP-diacylglycerol synthetase (n-C18:1) | CTP + H+ + 1,2-dioctadec-11-enoyl-sn-glycerol 3-phosphate → CDP-1,2-dioctadec-11-enoylglycerol + Diphosphate | cytosol | 2.7.7.41 | WP_057896087.1 | -
PGSA181: Phosphatidylglycerol synthase (n-C18:1) | CDP-1,2-dioctadec-11-enoylglycerol + Glycerol 3-phosphate → CMP + H+ + Phosphatidylglycerophosphate (dioctadec-11-enoyl, n-C18:1) | cytosol | 2.7.8.5 | - | -
ALR4x: Aldose reductase (acetol) | Acetol + H+ + Nicotinamide adenine dinucleotide - reduced → (R)-Propane-1,2-diol + Nicotinamide adenine dinucleotide | cytosol | - | WP_057895937.1 | -
DAGK120: Diacylglycerol kinase (n-C12:0) | 1,2-Diacyl-sn-glycerol (didodecanoyl, n-C12:0) + ATP → ADP + H+ + 1,2-didodecanoyl-sn-glycerol 3-phosphate | cytosol | - | WP_057896853.1 or WP_057896902.1 | -
DAGK140: Diacylglycerol kinase (n-C14:0) | 1,2-Diacyl-sn-glycerol (ditetradecanoyl, n-C14:0) + ATP → ADP + H+ + 1,2-ditetradecanoyl-sn-glycerol 3-phosphate | cytosol | - | WP_057896853.1 or WP_057896902.1 | -
DAGK141: Diacylglycerol kinase (n-C14:1) | 1,2-Diacyl-sn-glycerol (ditetradec-7-enoyl, n-C14:1) + ATP → ADP + H+ + 1,2-ditetradec-7-enoyl-sn-glycerol 3-phosphate | cytosol | - | WP_057896902.1 | -
DAGK160: Diacylglycerol kinase (n-C16:0) | 1,2-Diacyl-sn-glycerol (dihexadecanoyl, n-C16:0) + ATP → ADP + H+ + 1,2-dihexadecanoyl-sn-glycerol 3-phosphate | cytosol | 2.7.1.107 | WP_057896853.1 or WP_057896902.1 | -
DAGK161: Diacylglycerol kinase (n-C16:1) | 1,2-Diacyl-sn-glycerol (dihexadec-9-enoyl, n-C16:1) + ATP → ADP + H+ + 1,2-dihexadec-9-enoyl-sn-glycerol 3-phosphate | cytosol | - | WP_057896853.1 or WP_057896902.1 | -
DAGK180: Diacylglycerol kinase (n-C18:0) | 1,2-Diacyl-sn-glycerol (dioctadecanoyl, n-C18:0) + ATP → ADP + H+ + 1,2-dioctadecanoyl-sn-glycerol 3-phosphate | cytosol | - | WP_057896853.1 or WP_057896902.1 | -
DAGK181: Diacylglycerol kinase (n-C18:1) | 1,2-Diacyl-sn-glycerol (dioctadec-11-enoyl, n-C18:1) + ATP → ADP + H+ + 1,2-dioctadec-11-enoyl-sn-glycerol 3-phosphate | cytosol | - | WP_057896853.1 or WP_057896902.1 | -
LPLIPAL2A160: Lysophospholipase L2 (2-acylglycerophosphotidate, n-C16:0) | 2-hexadecanoyl-sn-glycerol 3-phosphate + H2O → Glycerol 3-phosphate + 2 H+ + Hexadecanoate (n-C16:0) | cytosol | 3.1.1.5 | - | -
G3PAT120: Glycerol-3-phosphate acyltransferase (C12:0) | Dodecanoyl-ACP (n-C12:0ACP) + Glycerol 3-phosphate → 1-dodecanoyl-sn-glycerol 3-phosphate + Acyl carrier protein | cytosol | 2.3.1.15 | WP_057896645.1 | -
G3PAT140: Glycerol-3-phosphate acyltransferase (C14:0) | Glycerol 3-phosphate + Myristoyl-ACP (n-C14:0ACP) → 1-tetradecanoyl-sn-glycerol 3-phosphate + Acyl carrier protein | cytosol | 2.3.1.15 | WP_057896645.1 | -
G3PAT160: Glycerol-3-phosphate acyltransferase (C16:0) | Glycerol 3-phosphate + Palmitoyl-ACP (n-C16:0ACP) → 1-hexadecanoyl-sn-glycerol 3-phosphate + Acyl carrier protein | cytosol | 2.3.1.15 | WP_057896645.1 | -
G3PAT161: Glycerol-3-phosphate acyltransferase (C16:1) | Glycerol 3-phosphate + Cis-hexadec-9-enoyl-[acyl-carrier protein] (n-C16:1) → 1-hexadec-9-enoyl-sn-glycerol 3-phosphate + Acyl carrier protein | cytosol | 2.3.1.15 | WP_057896645.1 | -
G3PAT180: Glycerol-3-phosphate acyltransferase (C18:0) | Glycerol 3-phosphate + Octadecanoyl-ACP (n-C18:0ACP) → 1-octadecanoyl-sn-glycerol 3-phosphate + Acyl carrier protein | cytosol | 2.3.1.15 | WP_057896645.1 | -
G3PAT181: Glycerol-3-phosphate acyltransferase (C18:1) | Glycerol 3-phosphate + Cis-octadec-11-enoyl-[acyl-carrier protein] (n-C18:1) → 1-octadec-11-enoyl-sn-glycerol 3-phosphate + Acyl carrier protein | cytosol | 2.3.1.15 | WP_057896645.1 | -
G3PD1: Glycerol-3-phosphate dehydrogenase (NAD) | Glycerol 3-phosphate + Nicotinamide adenine dinucleotide ⇌ Dihydroxyacetone phosphate + H+ + Nicotinamide adenine dinucleotide - reduced | cytosol | 1.1.1.94 | WP_057896774.1 | -
G3PD4: Glycerol 3 phosphate dehydrogenase  menaquinone 7 | Glycerol 3-phosphate + Menaquinone 7 → Dihydroxyacetone phosphate + Menaquinol 7 | cytosol | - | WP_057895535.1 | -
2AGPEAT160: 2-acyl-glycerophospho-ethanolamine acyltransferase (n-C16:0) | 2-Acyl-sn-glycero-3-phosphoethanolamine (n-C16:0) + ATP + Hexadecanoate (n-C16:0) → AMP + Phosphatidylethanolamine (dihexadecanoyl, n-C16:0) + Diphosphate | cytosol | 2.3.1.40 | WP_083479386.1 | -
LPLIPAL2A161: Lysophospholipase L2 (2-acylglycerophosphotidate, n-C16:1) | 2-hexadec-9-enoyl-sn-glycerol 3-phosphate + H2O → Glycerol 3-phosphate + 2 H+ + Hexadecenoate (n-C16:1) | cytosol | - | - | -
LPLIPAL2E161: Lysophospholipase L2 (2-acylglycerophosphoethanolamine, n-C16:1) | 2-Acyl-sn-glycero-3-phosphoethanolamine (n-C16:1) + H2O → Sn-Glycero-3-phosphoethanolamine + H+ + Hexadecenoate (n-C16:1) | cytosol | - | - | -
GPDDA2: Glycerophosphodiester phosphodiesterase (Glycerophosphoethanolamine) | Sn-Glycero-3-phosphoethanolamine + H2O → Ethanolamine + Glycerol 3-phosphate + H+ | cytosol | 3.1.4.46 | WP_057895449.1 | -
LPLIPAL2G120: Lysophospholipase L2 (2-acylglycerophosphoglycerol, n-C12:0) | 2-Acyl-sn-glycero-3-phosphoglycerol (n-C12:0) + H2O → Dodecanoate (n-C12:0) + Glycerophosphoglycerol + H+ | cytosol | - | - | -
2AGPEAT120: 2-acyl-glycerophospho-ethanolamine acyltransferase (n-C12:0) | 2-Acyl-sn-glycero-3-phosphoethanolamine (n-C12:0) + ATP + Dodecanoate (n-C12:0) → AMP + Phosphatidylethanolamine (didodecanoyl, n-C12:0) + Diphosphate | cytosol | - | WP_083479386.1 | -
GPDDA4: Glycerophosphodiester phosphodiesterase (Glycerophosphoglycerol) | Glycerophosphoglycerol + H2O → Glycerol + Glycerol 3-phosphate + H+ | cytosol | 3.1.4.46 | WP_057895449.1 | -
LPLIPAL2G140: Lysophospholipase L2 (2-acylglycerophosphoglycerol, n-C14:0) | 2-Acyl-sn-glycero-3-phosphoglycerol (n-C14:0) + H2O → Glycerophosphoglycerol + H+ + Tetradecanoate (n-C14:0) | cytosol | - | - | -
2AGPEAT140: 2-acyl-glycerophospho-ethanolamine acyltransferase (n-C14:0) | 2-Acyl-sn-glycero-3-phosphoethanolamine (n-C14:0) + ATP + Tetradecanoate (n-C14:0) → AMP + Phosphatidylethanolamine (ditetradecanoyl, n-C14:0) + Diphosphate | cytosol | - | WP_083479386.1 | -
LPLIPAL2G160: Lysophospholipase L2 (2-acylglycerophosphoglycerol, n-C16:0) | 2-Acyl-sn-glycero-3-phosphoglycerol (n-C16:0) + H2O → Glycerophosphoglycerol + H+ + Hexadecanoate (n-C16:0) | cytosol | - | - | -
LPLIPAL2G180: Lysophospholipase L2 (2-acylglycerophosphoglycerol, n-C18:0) | 2-Acyl-sn-glycero-3-phosphoglycerol (n-C18:0) + H2O → Glycerophosphoglycerol + H+ + Octadecanoate (n-C18:0) | cytosol | - | - | -
2AGPEAT180: 2-acyl-glycerophospho-ethanolamine acyltransferase (n-C18:0) | 2-Acyl-sn-glycero-3-phosphoethanolamine (n-C18:0) + ATP + Octadecanoate (n-C18:0) → AMP + Phosphatidylethanolamine (dioctadecanoyl, n-C18:0) + Diphosphate | cytosol | 2.3.1.40 | WP_083479386.1 | -
2AGPGAT180: 2-acyl-glycerophospho-glycerol acyltransferase (n-C18:0) | 2-Acyl-sn-glycero-3-phosphoglycerol (n-C18:0) + ATP + Octadecanoate (n-C18:0) → AMP + Phosphatidylglycerol (dioctadecanoyl, n-C18:0) + Diphosphate | cytosol | - | WP_083479386.1 | -
LPLIPAL2G181: Lysophospholipase L2 (2-acylglycerophosphoglycerol, n-C18:1) | 2-Acyl-sn-glycero-3-phosphoglycerol (n-C18:1) + H2O → Glycerophosphoglycerol + H+ + Octadecenoate (n-C18:1) | cytosol | - | - | -
2AGPEAT181: 2-acyl-glycerophospho-ethanolamine acyltransferase (n-C18:1) | 2-Acyl-sn-glycero-3-phosphoethanolamine (n-C18:1) + ATP + Octadecenoate (n-C18:1) → AMP + Phosphatidylethanolamine (dioctadec-11-enoyl, n-C18:1) + Diphosphate | cytosol | - | WP_083479386.1 | -
PAPA120pp: Phosphatidate phosphatase (periplasmic, n-C12:0) | H2O + 1,2-didodecanoyl-sn-glycerol 3-phosphate → 1,2-Diacyl-sn-glycerol (didodecanoyl, n-C12:0) + Phosphate | periplasm | - | - | -
PAPA140pp: Phosphatidate phosphatase (periplasmic, n-C14:0) | H2O + 1,2-ditetradecanoyl-sn-glycerol 3-phosphate → 1,2-Diacyl-sn-glycerol (ditetradecanoyl, n-C14:0) + Phosphate | periplasm | - | - | -
PAPA141pp: Phosphatidate phosphatase (periplasmic, n-C14:1) | H2O + 1,2-ditetradec-7-enoyl-sn-glycerol 3-phosphate → 1,2-Diacyl-sn-glycerol (ditetradec-7-enoyl, n-C14:1) + Phosphate | periplasm | - | - | -
PAPA161pp: Phosphatidate phosphatase (periplasmic, n-C16:1) | H2O + 1,2-dihexadec-9-enoyl-sn-glycerol 3-phosphate → 1,2-Diacyl-sn-glycerol (dihexadec-9-enoyl, n-C16:1) + Phosphate | periplasm | - | - | -
PAPA180pp: Phosphatidate phosphatase (periplasmic, n-C18:0) | H2O + 1,2-dioctadecanoyl-sn-glycerol 3-phosphate → 1,2-Diacyl-sn-glycerol (dioctadecanoyl, n-C18:0) + Phosphate | periplasm | - | - | -
PAPA181pp: Phosphatidate phosphatase (periplasmic, n-C18:1) | H2O + 1,2-dioctadec-11-enoyl-sn-glycerol 3-phosphate → 1,2-Diacyl-sn-glycerol (dioctadec-11-enoyl, n-C18:1) + Phosphate | periplasm | - | - | -
PGPP120pp: Phosphatidylglycerol phosphate phosphatase (periplasm, n-C14:0) | H2O + Phosphatidylglycerophosphate (didodecanoyl, n-C12:0) → Phosphatidylglycerol (didodecanoyl, n-C12:0) + Phosphate | periplasm | 3.1.3.27 | - | -
PLIPA1G120pp: Phospholipase A1 (phosphatidylglycerol, n-C12:0) (periplasm) | H2O + Phosphatidylglycerol (didodecanoyl, n-C12:0) → 2-Acyl-sn-glycero-3-phosphoglycerol (n-C12:0) + Dodecanoate (n-C12:0) + H+ | periplasm | - | - | -
PGPP140pp: Phosphatidylglycerol phosphate phosphatase (periplasm, n-C14:0) | H2O + Phosphatidylglycerophosphate (ditetradecanoyl, n-C14:0) → Phosphatidylglycerol (ditetradecanoyl, n-C14:0) + Phosphate | periplasm | - | - | -
PLIPA1G140pp: Phospholipase A1 (phosphatidylglycerol, n-C14:0) (periplasm) | H2O + Phosphatidylglycerol (ditetradecanoyl, n-C14:0) → 2-Acyl-sn-glycero-3-phosphoglycerol (n-C14:0) + H+ + Tetradecanoate (n-C14:0) | periplasm | - | - | -
PGPP160pp: Phosphatidylglycerol phosphate phosphatase (periplasm, n-C16:0) | H2O + Phosphatidylglycerophosphate (dihexadecanoyl, n-C16:0) → Phosphatidylglycerol (dihexadecanoyl, n-C16:0) + Phosphate | periplasm | 3.1.3.27 | - | -
PLIPA1G160pp: Phospholipase A1 (phosphatidylglycerol, n-C16:0) (periplasm) | H2O + Phosphatidylglycerol (dihexadecanoyl, n-C16:0) → 2-Acyl-sn-glycero-3-phosphoglycerol (n-C16:0) + H+ + Hexadecanoate (n-C16:0) | periplasm | - | - | -
PGPP180pp: Phosphatidylglycerol phosphate phosphatase (periplasm, n-C18:0) | H2O + Phosphatidylglycerophosphate (dioctadecanoyl, n-C18:0) → Phosphatidylglycerol (dioctadecanoyl, n-C18:0) + Phosphate | periplasm | 3.1.3.27 | - | -
PLIPA1G180pp: Phospholipase A1 (phosphatidylglycerol, n-C18:0) (periplasm) | H2O + Phosphatidylglycerol (dioctadecanoyl, n-C18:0) → 2-Acyl-sn-glycero-3-phosphoglycerol (n-C18:0) + H+ + Octadecanoate (n-C18:0) | periplasm | - | - | -
PGPP181pp: Phosphatidylglycerol phosphate phosphatase (periplasm, n-C18:1) | H2O + Phosphatidylglycerophosphate (dioctadec-11-enoyl, n-C18:1) → Phosphatidylglycerol (dioctadec-11-enoyl, n-C18:1) + Phosphate | periplasm | 3.1.3.27 | - | -
PLIPA1G181pp: Phospholipase A1 (phosphatidylglycerol, n-C18:1) (periplasm) | H2O + Phosphatidylglycerol (dioctadec-11-enoyl, n-C18:1) → 2-Acyl-sn-glycero-3-phosphoglycerol (n-C18:1) + H+ + Octadecenoate (n-C18:1) | periplasm | - | - | -
PLIPA1A160pp: Phospholipase A1 (phosphatidate, n-C16:0) (periplasm) | H2O + 1,2-dihexadecanoyl-sn-glycerol 3-phosphate → 2-hexadecanoyl-sn-glycerol 3-phosphate + Hexadecanoate (n-C16:0) | periplasm | 3.1.1.32 | - | -
PLIPA1A161pp: Phospholipase A1 (phosphatidate, n-C16:1) (periplasm) | H2O + 1,2-dihexadec-9-enoyl-sn-glycerol 3-phosphate → 2-hexadec-9-enoyl-sn-glycerol 3-phosphate + Hexadecenoate (n-C16:1) | periplasm | - | - | -
PLIPA1E120pp: Phospholipase A1 (phosphatidylethanolamine, n-C12:0) (periplasm) | H2O + Phosphatidylethanolamine (didodecanoyl, n-C12:0) → 2-Acyl-sn-glycero-3-phosphoethanolamine (n-C12:0) + Dodecanoate (n-C12:0) + H+ | periplasm | - | - | -
PLIPA1E140pp: Phospholipase A1 (phosphatidylethanolamine, n-C14:0) (periplasm) | H2O + Phosphatidylethanolamine (ditetradecanoyl, n-C14:0) → 2-Acyl-sn-glycero-3-phosphoethanolamine (n-C14:0) + H+ + Tetradecanoate (n-C14:0) | periplasm | - | - | -
PLIPA1E141pp: Phospholipase A1 (phosphatidylethanolamine, n-C14:1) (periplasm) | H2O + Phosphatidylethanolamine (ditetradec-7-enoyl, n-C14:1) → 2-Acyl-sn-glycero-3-phosphoethanolamine (n-C14:1) + H+ + Tetradecenoate (n-C14:1) | periplasm | - | - | -
PLIPA1E160pp: Phospholipase A1 (phosphatidylethanolamine, n-C16:0) (periplasm) | H2O + Phosphatidylethanolamine (dihexadecanoyl, n-C16:0) → 2-Acyl-sn-glycero-3-phosphoethanolamine (n-C16:0) + H+ + Hexadecanoate (n-C16:0) | periplasm | 3.1.1.32 | - | -
PLIPA1E161pp: Phospholipase A1 (phosphatidylethanolamine, n-C16:1) (periplasm) | H2O + Phosphatidylethanolamine (dihexadec-9enoyl, n-C16:1) → 2-Acyl-sn-glycero-3-phosphoethanolamine (n-C16:1) + H+ + Hexadecenoate (n-C16:1) | periplasm | - | - | -
PLIPA1E180pp: Phospholipase A1 (phosphatidylethanolamine, n-C18:0) (periplasm) | H2O + Phosphatidylethanolamine (dioctadecanoyl, n-C18:0) → 2-Acyl-sn-glycero-3-phosphoethanolamine (n-C18:0) + H+ + Octadecanoate (n-C18:0) | periplasm | 3.1.1.32 | - | -
PLIPA1E181pp: Phospholipase A1 (phosphatidylethanolamine, n-C18:1) (periplasm) | H2O + Phosphatidylethanolamine (dioctadec-11-enoyl, n-C18:1) → 2-Acyl-sn-glycero-3-phosphoethanolamine (n-C18:1) + H+ + Octadecenoate (n-C18:1) | periplasm | - | - | -